DDIAS: predicted functional interactions
Reactome functional interaction network. Organism: Homo sapiens.

- DDIAS has a predicted functional interaction (classifier score) with BUB1 (0.92), BUB1B (0.92), FOXM1 (0.89), KIF20B (0.89), MELK (0.94), TPX2 (0.94).